CTP biosynthesis via salvage pathway in Granulicatella adiacens ATCC 49175

Class: Pyrimidine metabolism. Proteins placed by automatic annotation (unreviewed entries).

Sub-pathway: CTP from cytidine
Step 1 of 3: uridine/cytidine kinase (EC 2.7.1.48). Genes: udk (HMPREF0444_0170, C8NE25)
  uridine + ATP = UMP + ADP + H(+) [RHEA:16825]
  cytidine + ATP = CMP + ADP + H(+) [RHEA:24674]
